# Porphyrin metabolism - Psychrobacter cibarius
KEGG pathway pcia00860
Organism: Psychrobacter cibarius (Prokaryotes > Bacteria > other Gammaproteobacteria > Psychrobacter)
Projected from a reference pathway through KEGG orthologs, so not all of it need apply to this organism.
Class: Metabolism > Metabolism of cofactors and vitamins

## Heme biosynthesis, plants and bacteria, glutamate => heme (module M00121, complete in this genome)
Step 1: L-Glutamate => L-Glutamyl-tRNA(Glu). tRNA(Glu) + L-Glutamate + ATP <=> L-Glutamyl-tRNA(Glu) + Diphosphate + AMP (R05578, EC 6.1.1.17). Catalysed by glutamyl-tRNA synthetase: gltX (Q6344_13830).
Step 2: L-Glutamyl-tRNA(Glu) => (S)-4-Amino-5-oxopentanoate. L-Glutamyl-tRNA(Glu) + NADPH + H+ <=> (S)-4-Amino-5-oxopentanoate + tRNA(Glu) + NADP+ (R04109, EC 1.2.1.70). Catalysed by glutamyl-tRNA reductase: hemA (Q6344_01135).
Step 3: (S)-4-Amino-5-oxopentanoate => 5-Aminolevulinate. 5-Aminolevulinate <=> (S)-4-Amino-5-oxopentanoate (R02272, EC 5.4.3.8). Catalysed by glutamate-1-semialdehyde 2,1-aminomutase: hemL (Q6344_01020).
Step 4: 5-Aminolevulinate => Porphobilinogen. 2 5-Aminolevulinate <=> Porphobilinogen + 2 H2O (R00036, EC 4.2.1.24). Catalysed by porphobilinogen synthase: hemB (Q6344_10210).
Step 5: Porphobilinogen => Hydroxymethylbilane. 4 Porphobilinogen + H2O <=> Hydroxymethylbilane + 4 Ammonia (R00084, EC 2.5.1.61). Catalysed by hydroxymethylbilane synthase: hemC (Q6344_00590).
Step 6: Hydroxymethylbilane => Uroporphyrinogen III. Hydroxymethylbilane <=> Uroporphyrinogen III + H2O (R03165, EC 4.2.1.75). Catalysed by uroporphyrinogen-III synthase: Q6344_00595.
Step 7: Uroporphyrinogen III => Coproporphyrinogen III. Uroporphyrinogen III <=> Coproporphyrinogen III + 4 CO2 (R03197, EC 4.1.1.37). Catalysed by uroporphyrinogen decarboxylase: hemE (Q6344_04205).
Step 8: Coproporphyrinogen III => Protoporphyrinogen IX. Coproporphyrinogen III + Oxygen <=> Protoporphyrinogen IX + 2 CO2 + 2 H2O (R03220, EC 1.3.3.3). Catalysed by coproporphyrinogen III oxidase: hemF (Q6344_01490). Alternatively: Coproporphyrinogen III + 2 S-Adenosyl-L-methionine <=> Protoporphyrinogen IX + 2 CO2 + 2 L-Methionine + 2 5'-Deoxyadenosine (R06895, EC 1.3.98.3). Catalysed by oxygen-independent coproporphyrinogen III oxidase: hemN (Q6344_14400).
Step 9: Protoporphyrinogen IX => Protoporphyrin. Protoporphyrinogen IX + 3 Acceptor <=> Protoporphyrin + 3 Reduced acceptor (R12605, EC 1.3.99.-). Catalysed by protoporphyrinogen IX oxidase: hemJ (Q6344_12650).
Step 10: Protoporphyrin => Heme. Protoporphyrin + Fe2+ <=> Heme + 2 H+ (R00310, EC 4.98.1.1). Catalysed by protoporphyrin/coproporphyrin ferrochelatase: hemH (Q6344_02435).

## Siroheme biosynthesis, glutamyl-tRNA => siroheme (module M00846, complete in this genome)
Step 1: L-Glutamyl-tRNA(Glu) => (S)-4-Amino-5-oxopentanoate. Reaction R04109 (hemA), as in step 2 of module M00121.
Step 2: (S)-4-Amino-5-oxopentanoate => 5-Aminolevulinate. Reaction R02272 (hemL), as in step 3 of module M00121.
Step 3: 5-Aminolevulinate => Porphobilinogen. Reaction R00036 (hemB), as in step 4 of module M00121.
Step 4: Porphobilinogen => Hydroxymethylbilane. Reaction R00084 (hemC), as in step 5 of module M00121.
Step 5: Hydroxymethylbilane => Uroporphyrinogen III. Reaction R03165 (Q6344_00595), as in step 6 of module M00121.
Step 6: Uroporphyrinogen III => Precorrin 2. 2 S-Adenosyl-L-methionine + Uroporphyrinogen III <=> 2 S-Adenosyl-L-homocysteine + Precorrin 2 (R03194, EC 2.1.1.107). Catalysed by uroporphyrin-III C-methyltransferase / precorrin-2 dehydrogenase / sirohydrochlorin ferrochelatase: cobA (Q6344_06475), cysG (Q6344_07260).
Step 7: Precorrin 2 => Sirohydrochlorin. Precorrin 2 + NAD+ <=> Sirohydrochlorin + NADH + H+ (R03947, EC 1.3.1.76). Catalysed by uroporphyrin-III C-methyltransferase / precorrin-2 dehydrogenase / sirohydrochlorin ferrochelatase: cobA, cysG.
Step 8: Sirohydrochlorin => Siroheme. Siroheme + 2 H+ <=> Fe2+ + Sirohydrochlorin (R02864, EC 4.99.1.4). Catalysed by uroporphyrin-III C-methyltransferase / precorrin-2 dehydrogenase / sirohydrochlorin ferrochelatase: cobA, cysG.

## Further reactions
Cob(II)yrinate a,c diamide => Adenosyl cobyrinate a,c diamide. 2 ATP + 2 Cob(II)yrinate a,c diamide + [Reduced NADPH---hemoprotein reductase] <=> 2 Triphosphate + 2 Adenosyl cobyrinate a,c diamide + [Oxidized NADPH---hemoprotein reductase] (R12184, EC 2.5.1.17). Catalysed by cob(I)alamin adenosyltransferase: Q6344_08060.
Dimethylbenzimidazole => N1-(5-Phospho-alpha-D-ribosyl)-5,6-dimethylbenzimidazole. Nicotinate D-ribonucleotide + Dimethylbenzimidazole <=> Nicotinate + N1-(5-Phospho-alpha-D-ribosyl)-5,6-dimethylbenzimidazole + H+ (R04148, EC 2.4.2.21). Catalysed by nicotinate-nucleotide--dimethylbenzimidazole phosphoribosyltransferase: cobT (Q6344_05260).
N1-(5-Phospho-alpha-D-ribosyl)-5,6-dimethylbenzimidazole => alpha-Ribazole. N1-(5-Phospho-alpha-D-ribosyl)-5,6-dimethylbenzimidazole + H2O <=> alpha-Ribazole + Orthophosphate (R04594, EC 3.1.3.73). Catalysed by alpha-ribazole phosphatase: Q6344_05270.
Adenosine-GDP-cobinamide + alpha-Ribazole => Cobamide coenzyme. Cobamide coenzyme + GMP <=> Adenosine-GDP-cobinamide + alpha-Ribazole (R05223, EC 2.7.8.26). Catalysed by adenosylcobinamide-GDP ribazoletransferase: cobS (Q6344_05265).
Coproporphyrin III => Fe-coproporphyrin III. Fe-coproporphyrin III + 2 H+ <=> Coproporphyrin III + Fe2+ (R11329, EC 4.99.1.9). Catalysed by protoporphyrin/coproporphyrin ferrochelatase: hemH.
Cob(I)yrinate a,c diamide => Adenosyl cobyrinate a,c diamide. Cob(I)yrinate a,c diamide + ATP <=> Adenosyl cobyrinate a,c diamide + Triphosphate (R05220, EC 2.5.1.17). Catalysed by cob(I)alamin adenosyltransferase: Q6344_08060.
Uroporphyrinogen I => Coproporphyrinogen I. Uroporphyrinogen I <=> Coproporphyrinogen I + 4 CO2 (R04972, EC 4.1.1.37). Catalysed by uroporphyrinogen decarboxylase: hemE.
Fe2+ => Fe3+. Oxygen + 4 Fe2+ + 4 H+ <=> 4 Fe3+ + 2 H2O (R00078, EC 1.16.3.1). Catalysed by bacterioferritin: bfr (Q6344_07180), bfr (Q6344_07185).
Cob(I)alamin => Cobamide coenzyme. ATP + Cob(I)alamin <=> Triphosphate + Cobamide coenzyme (R01492, EC 2.5.1.17). Catalysed by cob(I)alamin adenosyltransferase: Q6344_08060.
Cobinamide => Adenosyl cobinamide. ATP + Cobinamide <=> Triphosphate + Adenosyl cobinamide (R07268, EC 2.5.1.17). Catalysed by cob(I)alamin adenosyltransferase: Q6344_08060.

## Modules complete in this genome
Heme biosynthesis, plants and bacteria, glutamate => heme (M00121)
Siroheme biosynthesis, glutamyl-tRNA => siroheme (M00846)
